AGORA2 Klebsiella pneumoniae ERR2221121: Unassigned
Organism: Klebsiella pneumoniae ERR2221121
6 reactions and 5 genes.
Reactions are grouped by the subsystem they have in other AGORA2 strains.

1. Oxaloacetate Decarboxylase (OAADC), EC 1.1.1.38, 1.1.1.40, 4.1.1.-, 4.1.1.3
   proton + Oxaloacetate -> Carbon dioxide + Pyruvate  (cytoplasm)
   Genes: ERR2221121.contigs.RAST.CDS.1720
   KEGG R00219; MetaNetX MNXR102097

2. Propanoate:CoA ligase (AMP-forming) irreversible (r0318i)
   ATP + proton + Propionate -> Propinol adenylate + Diphosphate  (cytoplasm)
   Genes: ERR2221121.contigs.RAST.CDS.1157

3. Propinol Adenylate:Coa Ligase (AMP-Forming) Ec:6.2.1.17 Ec:6.2.1.1 (r0220)
   Propinol adenylate + Coenzyme A <-> AMP + proton + Propanoyl-CoA  (cytoplasm)
   Genes: ERR2221121.contigs.RAST.CDS.1157
   MetaNetX MNXR5630

4. ATP:(R)-Glycerate 3-Phosphotransferase Ec:2.7.1.31 (r0339)
   ATP + D-glycerate -> 3-Phospho-D-glycerate + ADP + proton  (cytoplasm)
   Genes: ERR2221121.contigs.RAST.CDS.1348 or ERR2221121.contigs.RAST.CDS.3536
   MetaNetX MNXR2756

5. Isocitrate:NADP+ Oxidoreductase (Decarboxylating) Ec:1.1.1.42 (r0422)
   Isocitrate + Nicotinamide adenine dinucleotide phosphate <-> oxalatosuccinate(3-) + proton + Nicotinamide adenine dinucleotide phosphate - reduced  (cytoplasm)
   Genes: ERR2221121.contigs.RAST.CDS.1015
   KEGG R01899; MetaNetX MNXR105340

6. Oxalosuccinate:NADP+ Oxidoreductase (Decarboxylating) Ec:1.1.1.42 (r0082)
   oxalatosuccinate(3-) + proton -> 2-Oxoglutarate + Carbon dioxide  (cytoplasm)
   Genes: ERR2221121.contigs.RAST.CDS.1015
   KEGG R00268; MetaNetX MNXR105305

Genes: ERR2221121.contigs.RAST.CDS.1720, ERR2221121.contigs.RAST.CDS.1015, ERR2221121.contigs.RAST.CDS.1157, ERR2221121.contigs.RAST.CDS.1348, ERR2221121.contigs.RAST.CDS.3536